Fatty acid biosynthesis in Opisthorchis viverrini

Class: Lipid metabolism. Proteins placed by automatic annotation (unreviewed entries).

Member: very-long-chain (3R)-3-hydroxyacyl-CoA dehydratase (EC 4.2.1.134). Genes: T265_14247 (A0A074ZPI7)
  a very-long-chain (3R)-3-hydroxyacyl-CoA = a very-long-chain (2E)-enoyl-CoA + H2O [RHEA:45812]
Other members. Genes: T265_07006 (A0A074ZIC1), T265_12760 (A0A075AJ56), X801_08688 (A0A1S8WM00)
